A KEGG organism pathway
Organism: Deinococcus maricopensis (Prokaryotes > Bacteria > Deinococcota > Deinococcus)
Projected from a reference pathway through KEGG orthologs, so not all of it need apply to this organism.

[Genes]
  Deima_2361: transcription factor CarD [K03723; EC 5.6.2.4]
  Deima_0190: excinuclease ABC, A subunit [K03701]
  Deima_1751: UvrABC system protein A [K03701]
  Deima_0032: UvrABC system protein B [K03702]
  Deima_1868: UvrABC system protein C [K03703]
  Deima_0393: putative UvrD/rep helicase family protein [K03657; EC 5.6.2.4]
  Deima_1926: UvrD/REP helicase [K03657; EC 5.6.2.4]
  Deima_1440: DNA polymerase I [K02335; EC 2.7.7.7]
  Deima_1950: DNA ligase [K01972; EC 6.5.1.2]

Name of this pathway: Nucleotide excision repair - Deinococcus maricopensis
KEGG pathway dmr03420
Class: Genetic Information Processing > Replication and repair
